EMBL GEMs Legionella israelensis Bercovier 4: NAD Metabolism
Organism: Legionella israelensis Bercovier 4
4 reactions and 2 genes.
The model file names no subsystems; reactions are grouped by the subsystem or pathway that their identifiers have in BiGG, VMH, KEGG or MetaCyc, so a group may be only a fragment of its pathway.

reaction | equation | compartment | EC | gene rule | PMID
Nicotinate-mononucleotide adenylyltransferase | ATP + Deamino-NAD+ + L-Glutamine + H2O => AMP + L-Glutamate + H+ + NAD+ + Diphosphate | cytosol | 6.3.5.1 | WP_058500892.1 | -
Nicotinamide ribonucleotide phosphohydrolase | H2O + NMN => Phosphate + N Ribosylnicotinamide C11H15N2O5 | cytosol | 3.1.3.5 | WP_058501582.1 | -
Nucleotide phosphatase | H+ + Nicotinate + Alpha-D-Ribose 1-phosphate => Phosphate + Nicotinate D-ribonucleoside | cytosol | 2.4.2.1 | - | -
Nicotinate D-ribonucleotide synthase (ATP) | ATP + Nicotinate D-ribonucleoside => ADP + H+ + Nicotinate D-ribonucleotide | cytosol | 2.7.1.173 | WP_058501582.1 | -